Organism: Streptomyces klenkii. Proteins placed by automatic annotation (unreviewed entries).

Sub-pathway: 2-oxobutanoate from pyruvate
Step 1 of 3: (R)-citramalate synthase (EC 2.3.3.21). Genes: D7231_06085 (A0A3B0BWL7)
  pyruvate + acetyl-CoA + H2O = (3R)-citramalate + CoA + H(+) [RHEA:19045]

Sub-pathway: L-isoleucine from 2-oxobutanoate
Step 1 of 4: acetolactate synthase (EC 2.2.1.6). Genes: ilvN (D7231_05995, A0A3B0BTC1), D7231_05990 (A0A3B0BUH7)
  2 pyruvate + H(+) = (2S)-2-acetolactate + CO2 [RHEA:25249]
Step 2 of 4: ketol-acid reductoisomerase (NADP(+)) (EC 1.1.1.86); ketol-acid reductoisomerase [NAD(P)(+)] (EC 1.1.1.383). Genes: ilvC (D7231_06000, A0A3B0BW72)
  (2R)-2,3-dihydroxy-3-methylbutanoate + NADP(+) = (2S)-2-acetolactate + NADPH + H(+) [RHEA:22068]
  (2R,3R)-2,3-dihydroxy-3-methylpentanoate + NADP(+) = (S)-2-ethyl-2-hydroxy-3-oxobutanoate + NADPH + H(+) [RHEA:13493]
Step 3 of 4: dihydroxy-acid dehydratase (EC 4.2.1.9). Genes: ilvD (D7231_13205, A0A3B0BMU6)
  (2R,3R)-2,3-dihydroxy-3-methylpentanoate = (S)-3-methyl-2-oxopentanoate + H2O [RHEA:27694]
  (2R)-2,3-dihydroxy-3-methylbutanoate = 3-methyl-2-oxobutanoate + H2O [RHEA:24809]
Step 4 of 4: branched-chain-amino-acid transaminase (EC 2.6.1.42). Genes: D7231_06075 (A0A3B0BXG2)
  L-leucine + 2-oxoglutarate = 4-methyl-2-oxopentanoate + L-glutamate [RHEA:18321]
  L-isoleucine + 2-oxoglutarate = (S)-3-methyl-2-oxopentanoate + L-glutamate [RHEA:24801]
  L-valine + 2-oxoglutarate = 3-methyl-2-oxobutanoate + L-glutamate [RHEA:24813]

Pathway: L-isoleucine biosynthesis (amino-acid biosynthesis) in Streptomyces klenkii.
